DTTP biosynthesis in Flagellimonas aquimarina

Class: Pyrimidine metabolism. Proteins placed by automatic annotation (unreviewed entries).

Member: thymidylate synthase (EC 2.1.1.45). Genes: thyA (DKG77_14120, A0A316KWA0)
  dUMP + (6R)-5,10-methylene-5,6,7,8-tetrahydrofolate = 7,8-dihydrofolate + dTMP [RHEA:12104]
